Organism: Trichoderma virens Gv29-8. Proteins placed by automatic annotation (unreviewed entries).

Sub-pathway: AMP from IMP
Step 1 of 2: adenylosuccinate synthase (EC 6.3.4.4). Genes: TRIVIDRAFT_194996 (G9N7L1), TRIVIDRAFT_217202 (G9NCD4)
  IMP + L-aspartate + GTP = N(6)-(1,2-dicarboxyethyl)-AMP + GDP + phosphate + 2 H(+) [RHEA:15753]
Step 2 of 2: adenylosuccinate lyase (EC 4.3.2.2). Genes: TRIVIDRAFT_77621 (G9MYI5)
  N(6)-(1,2-dicarboxyethyl)-AMP = fumarate + AMP [RHEA:16853]
  (2S)-2-[5-amino-1-(5-phospho-beta-D-ribosyl)imidazole-4-carboxamido]succinate = 5-amino-1-(5-phospho-beta-D-ribosyl)imidazole-4-carboxamide + fumarate [RHEA:23920]

Pathway: AMP biosynthesis via de novo pathway (purine metabolism) in Trichoderma virens Gv29-8.
